EMBL GEMs Nocardia farcinica NCTC11134, a genome-scale metabolic model of Nocardia farcinica NCTC11134: subsystems with one or two reactions
The model file names no subsystems; reactions are grouped by the subsystem or pathway that their identifiers have in BiGG, VMH, KEGG or MetaCyc, so a group may be only a fragment of its pathway.

1. 3-oxoadipyl-CoA thiolase, EC 2.3.1.174
   CoA + 3-Oxoadipyl-CoA => Acetyl-CoA + Succinyl-CoA  (cytosol)
   Genes: WP_060590222.1 or WP_060592066.1 or WP_060593973.1
Subsystem: Benzoate degradation

1. 4-Aminobutyraldehyde:NAD+ oxidoreductase, EC 1.2.1.3
   4-Aminobutanal + H2O + NADP+ => 4-Aminobutanoate + 2 H+ + NADPH  (cytosol)
   Genes: WP_011209527.1
Subsystem: Urea cycle and metabolism of amino groups

1. Phosphoacetylglucosamine mutase, EC 5.4.2.3
   N-Acetyl-D-glucosamine 6-phosphate <=> N-Acetyl-D-glucosamine 1-phosphate  (cytosol)
   Genes: WP_011207398.1
Subsystem: Aminosugars metabolism

1. Adenosine kinase
   Adenosine + GTP => AMP + GDP + H+  (cytosol)
   Genes: WP_011208237.1
2. Adenosine kinase
   Adenosine + DGTP => AMP + DGDP + H+  (cytosol)
   Genes: WP_011208237.1
Subsystem: Purine synthesis

1. Acetamide transport, extracellular
   Acetamide [extracellular space] <=> Acetamide [cytosol]
Subsystem: Transport of unknown mechanism

1. 4 amino 5 hydroxymethyl 2 methylpyrimidine synthetase
   5-amino-1-(5-phospho-D-ribosyl)imidazole + 2 H+ => 4-Amino-5-hydroxymethyl-2-methylpyrimidine + Glycolaldehyde + Phosphate  (cytosol)
   Genes: WP_060594110.1
Subsystem: Thiamine metabolism

1. Phosphoribosylaminoimidazole carboxylase, EC 4.1.1.21
   5-amino-1-(5-phospho-D-ribosyl)imidazole + CO2 <=> 5-amino-1-(5-phospho-D-ribosyl)imidazole-4-carboxylate + H+  (cytosol)
   Genes: (WP_050768223.1 and WP_060593025.1) or (WP_050768223.1 and WP_060594579.1)
Subsystem: IMP Biosynthesis

1. Alcohol dehydrogenase  glycerol  NADP, EC 1.1.1.72
   D-Glyceraldehyde + H+ + NADPH => Glycerol + NADP+  (cytosol)
   Genes: WP_011209461.1 or WP_060593161.1
2. D-Glyceraldehyde dehydrogenase, EC 1.2.1.3
   D-Glyceraldehyde + H2O + NAD+ => (R)-Glycerate + 2 H+ + NADH  (cytosol)
   Genes: WP_011209527.1 or WP_082668664.1
Subsystem: Glycerolipid metabolism

1. S-adenosylmethione:2-demthylmenaquinone methyltransferase (menaquinone 8)
   2-Demethylmenaquinone 8 + S-Adenosyl-L-methionine + H+ => S-Adenosyl-L-homocysteine + Menaquinol 8  (cytosol)
   Genes: WP_011211663.1
Subsystem: Ubiquinone Biosynthesis

1. Betaine-aldehyde dehydrogenase, EC 1.2.1.8
   Betaine aldehyde + H2O + NADP+ => Glycine betaine + 2 H+ + NADPH  (cytosol)
   Genes: WP_060590830.1 or WP_082668575.1
Subsystem: Alternate Carbon and Nitrogen source, Amines and Polyamines Metabolism

1. Beta-glucosidase, EC 3.2.1.74
   H2O + Cellobiose => 2 D-Glucose  (cytosol)
   Genes: WP_060590400.1
2. Alpha glucosidase, EC 3.2.1.20
   H2O + Maltose => 2 D-Glucose  (cytosol)
   Genes: WP_060592855.1
Subsystem: Starch and sucrose metabolism

1. Deoxyadenosine kinase, EC 2.7.1.76
   ATP + Deoxyadenosine => ADP + DAMP + H+  (cytosol)
2. Nucleoside diphosphate kinase  ATPIDP, EC 2.7.4.6
   ATP + IDP => ADP + ITP  (cytosol)
   Genes: WP_060592824.1
Subsystem: Purine metabolism

1. Dihydroneopterin aldolase
   Dihydroneopterin => Glycolaldehyde + 2 Amino 4 hydroxy 6 hydroxymethyl 7 8 dihydropteridine  (cytosol)
Subsystem: Folate biosynthesis

1. DHORD3, EC 1.3.3.1
   (S)-Dihydroorotate + Menaquinone 6 <=> Orotate + Menaquinol 6  (cytosol)
   Genes: WP_060593313.1
Subsystem: UTP/CTP de novo Synthesis

1. 1,2-Dihydroxy-1,2-dihydrophenylacetyl-CoA Hydratase/Isomerase/Ketothiolase complex
   CoA + 2 H2O + 1,2-Dihydroxy-1,2-dihydrophenylacetyl-CoA => (3S)-3-Hydroxyadipyl-CoA + Acetyl-CoA + H+ + H2  (cytosol)
   Genes: WP_011208691.1 and WP_060592066.1 and WP_060592068.1
Subsystem: Phenylacetyl-CoA pathway

1. GTP cyclohydrolase II
   GTP + 3 H2O => Formate + 2 H+ + Diphosphate + 2 5 Diamino 6 hydroxy 4 5 phosphoribosylamino pyrimidine  (cytosol)
   Genes: WP_011210133.1 or WP_060591036.1
2. Diaminohydroxyphosphoribosylaminopyrimidine deaminase
   H+ + H2O + 2 5 Diamino 6 hydroxy 4 5 phosphoribosylamino pyrimidine => 5-Amino-6-(5'-phosphoribosylamino)uracil + Ammonium  (cytosol)
Subsystem: Riboflavin metabolism

1. Formate dehydrogenase, EC 1.2.1.2
   Formate + NAD+ => CO2 + NADH  (cytosol)
   Genes: WP_060592831.1 and WP_060592832.1
Subsystem: Methane metabolism

1. Formate Dehydrogenase(Ferredoxin dependent)
   CO2 + H+ + Ferredoxin (reduced form 4:2) => Formate + Ferredoxin (oxidized form 4:2)  (cytosol)
   Genes: WP_082668763.1
Subsystem: Wood Ljungadhl Pathway

1. Ferredoxin---NADP+ reductase, EC 1.18.1.2
   H+ + NADP+ + 2 Reduced ferredoxin <=> NADPH + 2 Oxidized ferredoxin  (cytosol)
2. Mehler reaction, EC 1.6.3.2
   H+ + NADPH + 0.5 O2 => H2O + NADP+  (cytosol)
   Genes: WP_011208620.1 or WP_011210629.1
Subsystem: Photosynthesis

1. FRDO, EC 1.18.1.2
   NADP+ + Reduced ferredoxin <=> H+ + NADPH + Oxidized ferredoxin  (cytosol)
   Genes: WP_060590094.1 and WP_060590096.1
Subsystem: Respiratory chain

1. Glycine cleavage complex, EC 2.1.2.10
   5,6,7,8-Tetrahydrofolate + S Aminomethyldihydrolipoylprotein => 5,10-Methylenetetrahydrofolate + Ammonium + Dihydrolipolprotein  (cytosol)
   Genes: WP_060592582.1
Subsystem: One carbon pool by folate

1. Gamma-hydroxybutyrate dehydrogenase (NADPH), EC 1.1.1.-, 1.1.1.
   H+ + NADPH + Succinic semialdehyde <=> Gamma-hydroxybutyrate + NADP+  (cytosol)
   Genes: WP_011212039.1
Subsystem: Central Metabolism

1. Glucan hydrolysis by beta-1,4- and beta-1,3 glucosidase
   3 H2O + Beta-1,3/1,4-glucan (Barley, n=4, Glc beta1->3,4 Glc) => 4 D-Glucose  (cytosol)
   Genes: WP_060590400.1
2. Glucan hydrolysis by beta-1,4- and beta-1,3 glucosidase
   5 H2O + Beta-1,3/1,4-glucan (Barley, n=6, Glc beta1->3,4 Glc) => 6 D-Glucose  (cytosol)
   Genes: WP_060590400.1
Subsystem: Glucan Metabolism

1. Glycerate kinase, EC 2.7.1.31
   ATP + (R)-Glycerate => 3-Phospho-D-glycerate + ADP + H+  (cytosol)
   Genes: WP_060591241.1 or WP_060593995.1
2. Glycolate dehydrogenase (NAD), EC 1.1.1.79
   Glyoxylate + H+ + NADH => Glycolate + NAD+  (cytosol)
   Genes: WP_011212039.1
Subsystem: Glyoxylate Metabolism

1. Glutathione peridoxase, EC 1.11.1.9
   2 Reduced glutathione + Hydrogen peroxide => Oxidized glutathione + 2 H2O  (cytosol)
   Genes: WP_060594554.1
Subsystem: Glutathione metabolism

1. Hydroxymethylglutaryl-CoA lyase, EC 4.1.3.4
   Hydroxymethylglutaryl CoA => Acetoacetate + Acetyl-CoA  (cytosol)
   Genes: WP_060594550.1
Subsystem: Terpenoid backbone biosynthesis

1. HSDx, EC 1.1.1.3
   L-Homoserine + NAD+ <=> L-Aspartate 4-semialdehyde + H+ + NADH  (cytosol)
   Genes: WP_060592998.1
2. L-allo-Threonine Aldolase, EC 4.1.2.5
   L-Allo-threonine => Acetaldehyde + Glycine  (cytosol)
Subsystem: Glycine, serine, alanine, and threonine metabolism

1. Isocitrate dehydrogenase (NAD), EC 1.1.1.41
   Isocitrate + NAD+ <=> 2-Oxoglutarate + CO2 + NADH  (cytosol)
   Genes: WP_060592416.1
Subsystem: Citrate cycle (TCA cycle)

1. Potassium transport out via proton antiport
   Potassium [cytosol] + H+ [extracellular space] => H+ [cytosol] + Potassium [extracellular space]
   Genes: WP_011210294.1 or WP_011211825.1 or WP_011211829.1 or WP_060594128.1 or WP_060594129.1
2. Nitrite transport, extracellular
   Nitrite [cytosol] => Nitrite [extracellular space]
   Genes: WP_011211097.1 or WP_060594617.1
Subsystem: Channel-type facilitator

1. Laminaribiase
   H2O + Laminaribiose => 2 D-Glucose  (cytosol)
   Genes: WP_060590400.1
Subsystem: Laminarine Metabolism

1. Mannose 1 phosphate guanylyltransferase, EC 2.7.7.13
   GTP + H+ + D-Mannose 1-phosphate => GDP-D-mannose + Diphosphate  (cytosol)
   Genes: WP_011211171.1
2. L-rhamnose transport via proton symport
   H+ [extracellular space] + L-Rhamnose [extracellular space] => H+ [cytosol] + L-Rhamnose [cytosol]
   Genes: WP_060590566.1
Subsystem: Fructose and mannose metabolism

1. Myo Inositol 1 phosphate synthase, EC 5.5.1.4
   D-Glucose 6-phosphate => 1D-myo-Inositol 1-phosphate  (cytosol)
   Genes: WP_011212086.1
Subsystem: Inositol phosphate metabolism

1. Methylmalonate-semialdehyde dehydrogenase (propanol), EC 1.2.1.87
   CoA + NAD+ + Propanal <=> H+ + NADH + Propanoyl-CoA  (cytosol)
   Genes: WP_060593007.1
Subsystem: 1 2 Propanediol Catabolism

1. Methylmalonate-semialdehyde dehydrogenase (malonic semialdehyde), EC 1.2.1.27
   CoA + Malonate semialdehyde + NAD+ => Acetyl-CoA + CO2 + NADH  (cytosol)
   Genes: WP_060593007.1
Subsystem: Inositol Metabolism

1. MOTS
   Maltoheptaose => Maltooligosyltrehalose  (cytosol)
   Genes: WP_060593430.1
2. MOTH
   H2O + Maltooligosyltrehalose => Maltopentaose + Trehalose  (cytosol)
   Genes: WP_082668642.1
Subsystem: Sugar Metabolism

1. NAPRTase, EC 2.4.2.11
   H+ + Nicotinate + 5-Phospho-alpha-D-ribose 1-diphosphate => Nicotinate D-ribonucleotide + Diphosphate  (cytosol)
   Genes: WP_060592983.1
Subsystem: Nicotinate and nicotinamide metabolism

1. Ammomnium proton dissociation
   H+ + Ammonia <=> Ammonium  (cytosol)
   Genes: none (spontaneous)
Subsystem: Other

1. Nicotinamide ribonucleotide phosphohydrolase, EC 3.1.3.5
   H2O + NMN => Phosphate + N Ribosylnicotinamide C11H15N2O5  (cytosol)
Subsystem: NAD Metabolism

1. Nucleoside-triphosphatase (ATP), EC 3.6.4.9
   ATP + H2O => ADP + H+ + Phosphate  (cytosol)
   Genes: WP_011211125.1 or WP_060593834.1 or WP_060594056.1 or WP_060594130.1
2. ATP maintenance requirement, EC 3.6.1.15, 3.6.1.3, 3.6.1.5
   ATP + H2O => ADP + H+ + Phosphate  (cytosol)
   Genes: none (spontaneous)
Subsystem: Biomass and maintenance functions

1. NTRARz
   Nitrate + Reduced thioredoxin => H2O + Nitrite + Oxidized thioredoxin  (cytosol)
   Genes: WP_011210322.1
Subsystem: Nitrite metabolism

1. Pyruvate dehydrogenase (lipoamide), EC 1.2.4.1
   H+ + Pyruvate + Lipoamide => CO2 + S-Acetyldihydrolipoamide  (cytosol)
   Genes: WP_060594145.1 or (WP_060593016.1 and WP_060593017.1)
2. Pyruvate dehydrogenase (dihydrolipoamide) reversible, EC 2.3.1.12
   CoA + S-Acetyldihydrolipoamide <=> Acetyl-CoA + Dihydrolipoamide  (cytosol)
   Genes: WP_060593015.1
Subsystem: Gluconeogenesis

1. Phenylacetyl-CoA oxygenase/reductase
   H2 + O2 + Phenylacetyl-CoA => 1,2-Dihydroxy-1,2-dihydrophenylacetyl-CoA  (cytosol)
   Genes: WP_011208693.1 and WP_011208696.1 and WP_060592058.1 and WP_060592060.1 and WP_060593400.1
Subsystem: Phenylalanine metabolism

1. Polyphosphate kinase
   ATP + Diphosphate => ADP + Inorganic triphosphate  (cytosol)
   Genes: WP_011210742.1 or WP_041560454.1
2. Polyphosphate kinase
   ATP + Phosphate => ADP + Diphosphate  (cytosol)
   Genes: WP_041560454.1
Subsystem: Respiration

1. 4'-Phosphopantothenate:L-cysteine ligase, EC 6.3.2.5
   D-4'-Phosphopantothenate + ATP + L-Cysteine => N-((R)-4-Phosphopantothenoyl)-L-cysteine + AMP + H+ + Diphosphate  (cytosol)
   Genes: WP_011210147.1
Subsystem: CoA Biosynthesis

1. Pyridoxine oxidase, EC 1.4.3.5
   O2 + Pyridoxine => Hydrogen peroxide + Pyridoxal  (cytosol)
   Genes: WP_060593200.1
Subsystem: Vitamin B6 metabolism

1. Pyridoxal oxidase, EC 1.4.3.5
   2 Hydrogen peroxide + Pyridoxamine => 2 H2O + Ammonium + 0.5 O2 + Pyridoxal  (cytosol)
   Genes: WP_060593200.1
Subsystem: Pyridoxine Metabolism

1. Sulfate adenylyltransferase, EC 2.7.7.4
   ATP + H+ + Sulfate => Adenosine 5'-phosphosulfate + Diphosphate  (cytosol)
   Genes: WP_011208987.1 and WP_060591702.1
Subsystem: Nucleotides

1. SHCHCS
   Isochorismate + Succinic semialdehyde => 2-Succinyl-6-hydroxy-2,4-cyclohexadiene-1-carboxylate + Pyruvate  (cytosol)
   Genes: WP_060594247.1
2. SHCHF2
   Fe2+ + Sirohydrochlorin 2 => 2 H+ + Siroheme  (cytosol)
   Genes: WP_060594868.1
Subsystem: Cofactor Metabolism

1. Sucrose phosphate synthase, EC 2.4.1.14
   D-Fructose 6-phosphate + UDPglucose => H+ + Sucrose 6-phosphate + UDP  (cytosol)
   Genes: WP_060595250.1
Subsystem: Glycogen and sucrose metabolism

1. Succinyl-coA reductase (NADPH), EC 1.2.1.76
   H+ + NADPH + Succinyl-CoA <=> CoA + NADP+ + Succinic semialdehyde  (cytosol)
   Genes: WP_060591217.1
Subsystem: Oxidoreduction of electron transfer metabolites

1. Hydrogen peroxide reductase (thioredoxin), EC 1.11.1.16
   Hydrogen peroxide + Reduced thioredoxin => 2 H2O + Oxidized thioredoxin  (cytosol)
   Genes: WP_060594554.1 or (WP_011207794.1 and WP_011208409.1) or (WP_011207794.1 and WP_011212197.1)
Subsystem: Cofactor and Prosthetic Group Metabolism

1. Tryptophan transaminase, EC 2.6.1.27
   2-Oxoglutarate + L-Tryptophan <=> L-Glutamate + Indolepyruvate  (cytosol)
   Genes: WP_060592251.1 or WP_060592546.1 or WP_060593809.1
Subsystem: Tryptophan metabolism

1. Urease, EC 3.5.1.5
   2 H+ + H2O + Urea => CO2 + 2 Ammonium  (cytosol)
   Genes: WP_011209056.1 and WP_011209058.1 and WP_060591610.1
Subsystem: UREA CYCLE

1. Urea transport via ABC system (periplasm)
   ATP [cytosol] + H2O [cytosol] + Urea [periplasm] => ADP [cytosol] + H+ [cytosol] + Phosphate [cytosol] + Urea [cytosol]
   Genes: WP_011211788.1 and WP_011211789.1 and WP_011211792.1 and WP_060594152.1 and WP_060594153.1
Subsystem: Transport, ABC system

1. Uricase, EC 1.7.3.3
   2 H2O + O2 + Urate => Allantoin + CO2 + Hydrogen peroxide  (cytosol)
Subsystem: Nucleotides and nucleic acids